Protein modification > phosphorylation > TKL protein kinase superfamily > URK kinase families > protein kinase (URK-1)
Carpinus fangiana, MapMan bin assignment (PLAZA 5.0)

Identifier: 18.4.1.29.1
Parent bin: Protein modification > phosphorylation > TKL protein kinase superfamily > URK kinase families

Genes assigned to this bin (1):
- Cfa004535
